A KEGG organism pathway
Organism: Meyerozyma guilliermondii (Eukaryotes > Fungi > Ascomycetes > Pichiomycetes)
Derived from the reference map by orthology, which does not show that the pathway is active here.

Reaction sequence 1
1) Propanoyl-CoA <=> Propenoyl-CoA. Propanoyl-CoA + Oxygen <=> Propenoyl-CoA + Hydrogen peroxide (R12356, EC 1.3.3.6). Catalysed by acyl-CoA oxidase: PGUG_00645, PGUG_01193, PGUG_00646.
2) Propenoyl-CoA <=> 3-Hydroxypropionyl-CoA. 3-Hydroxypropionyl-CoA <=> Propenoyl-CoA + H2O (R03045, EC 4.2.1.-). Catalysed by multifunctional beta-oxidation protein: PGUG_03524.
3) 3-Hydroxypropionyl-CoA <=> 3-Hydroxypropanoate. 3-Hydroxypropanoate + CoA <=> 3-Hydroxypropionyl-CoA + H2O (R03158, EC 3.1.2.4). Catalysed by 3-hydroxyisobutyryl-CoA hydrolase: PGUG_04316.
4) 3-Hydroxypropanoate <=> 3-Oxopropanoate. 3-Hydroxypropanoate + NAD+ <=> 3-Oxopropanoate + NADH + H+ (R01608, EC 1.1.1.59). Catalysed by 3-hydroxyisobutyrate/3-hydroxypropionate dehydrogenase: PGUG_03513.
5) 3-Oxopropanoate => Acetyl-CoA. 3-Oxopropanoate + CoA + NAD+ <=> Acetyl-CoA + CO2 + NADH + H+ (R00705, EC 1.2.1.18, 1.2.1.27). Catalysed by malonate-semialdehyde dehydrogenase (acetylating) / methylmalonate-semialdehyde dehydrogenase: PGUG_05360. Alternatively: 3-Oxopropanoate + CoA + NADP+ <=> Acetyl-CoA + CO2 + NADPH + H+ (R00706, EC 1.2.1.18). Catalysed by malonate-semialdehyde dehydrogenase (acetylating) / methylmalonate-semialdehyde dehydrogenase: PGUG_05360.

Further reactions
- beta-Alanine <=> 3-Oxopropanoate. beta-Alanine + 2-Oxoglutarate <=> 3-Oxopropanoate + L-Glutamate (R00908, EC 2.6.1.19). Catalysed by 4-aminobutyrate aminotransferase / (S)-3-amino-2-methylpropionate transaminase: PGUG_01516, PGUG_03850.
- beta-Alanine => Pantothenate. ATP + (R)-Pantoate + beta-Alanine <=> AMP + Diphosphate + Pantothenate (R02473, EC 6.3.2.1). Catalysed by pantoate--beta-alanine ligase: PGUG_05447.
- L-Aspartate => beta-Alanine. L-Aspartate <=> beta-Alanine + CO2 (R00489, EC 4.1.1.15). Catalysed by glutamate decarboxylase: PGUG_01858, PGUG_02042.
- 5,6-Dihydrouracil <=> 3-Ureidopropionate. 5,6-Dihydrouracil + H2O <=> 3-Ureidopropionate (R02269, EC 3.5.2.2). Catalysed by dihydropyrimidinase: PGUG_02349.
- Spermine => Spermidine + 3-Aminopropanal. Spermine + Oxygen + H2O <=> Spermidine + 3-Aminopropanal + Hydrogen peroxide (R09076, EC 1.5.3.17). Catalysed by polyamine oxidase: PGUG_01595.
- 3-Aminopropanal => beta-Alanine. 3-Aminopropanal + NAD+ + H2O <=> beta-Alanine + NADH + H+ (R00904, EC 1.2.1.3). Catalysed by aldehyde dehydrogenase (NAD+): PGUG_02735, PGUG_05452, PGUG_03008, PGUG_02417, PGUG_04505, PGUG_02904, PGUG_00081.
- 4-Aminobutyraldehyde => 4-Aminobutanoate. 4-Aminobutyraldehyde + NAD+ + H2O <=> 4-Aminobutanoate + NADH + H+ (R02549, EC 1.2.1.3). Catalysed by aldehyde dehydrogenase (NAD+): PGUG_02735, PGUG_05452, PGUG_03008, PGUG_02417, PGUG_04505, PGUG_02904, PGUG_00081.
- 1,3-Diaminopropane => 3-Aminopropanal. 1,3-Diaminopropane + Oxygen + H2O <=> 3-Aminopropanal + Ammonia + Hydrogen peroxide (R03139, EC 1.4.3.21). Catalysed by primary-amine oxidase: PGUG_00111, PGUG_02914.
- Spermidine => 3-Aminopropanal. Spermidine + Oxygen + H2O <=> Putrescine + 3-Aminopropanal + Hydrogen peroxide (R09077, EC 1.5.3.17). Catalysed by polyamine oxidase: PGUG_01595.

The pathway described above: beta-Alanine metabolism - Meyerozyma guilliermondii
KEGG pathway pgu00410
Class: Metabolism > Metabolism of other amino acids

Modules complete in this genome
- Malonate semialdehyde pathway, propanoyl-CoA => acetyl-CoA (M00013)
